Regulon: LOC107778263 targets
Species: Nicotiana tabacum
Database: PlantRegMap

Genes with the motif in their promoter (499):
LOC107789470, LOC107821187, LOC107772005, LOC107821499, LOC107792024, LOC107830341, LOC107804485, LOC107782638, LOC107771280, LOC107826177, LOC107795776, LOC107827724, LOC107784207, LOC107808803, LOC107794615, LOC107772967, LOC107787442, TRNAC-GCA, LOC107762763, LOC107770247, LOC107769838, LOC107827883, LOC107813151, LOC107760796, LOC107775397,
LOC107823463, LOC107778809, LOC107791997, LOC107815480, LOC107785685, LOC107799861, LOC107816225, LOC107809403, LOC107793090, LOC107804062, LOC107789962, LOC107782760, LOC107798757, LOC107783898, LOC107822549, LOC107763017, LOC107771248, LOC107762802, LOC107795594, LOC107795326, LOC107824685, rpl5, LOC107769612, LOC107769486, LOC107773111,
LOC107826150, LOC107802280, LOC107818335, LOC107818429, TRNAM-CAU, LOC107762411, LOC107781632, LOC107782768, LOC107824399, LOC107811514, LOC107771196, LOC107809153, LOC107765490, LOC107766939, LOC107782034, LOC107776392, LOC107765669, LOC107809973, LOC107776780, LOC107797647, LOC107821945, LOC107798002, LOC107787842, LOC107805280, LOC107820979,
LOC107808732, LOC107832542, LOC107763776, LOC107784011, TRNAE-UUC, LOC107769426, LOC107775738, LOC107760242, LOC107764205, LOC107814486, LOC107775346, LOC107804319, LOC107807073, TRNAV-AAC, LOC107820138, LOC107810680, LOC107782945, LOC107799807, LOC107798400, LOC107794587, LOC107797581, LOC107790980, LOC107831436, LOC107802705, LOC107818615,
LOC107831370, LOC107819536, LOC107827641, LOC107797895, LOC107769944, LOC107821473, LOC107817812, LOC107828855, LOC107826686, LOC107810146, LOC107809808, LOC107791624, LOC107765676, LOC107763012, LOC107765559, LOC107823933, LOC107772378, LOC107771391, LOC107778406, LOC107765742, LOC107766573, LOC107784774, LOC107766966, LOC107812983, LOC107768686,
LOC107809556, LOC107805092, LOC107765215, LOC107822488, LOC107796592, LOC107771986, LOC107760629, LOC107832482, LOC107827823, LOC107829763, LOC107801348, LOC107759340, LOC107778233, LOC107813704, LOC107797641, LOC107805253, LOC107776332, LOC107792865, LOC107826046, LOC107824931, LOC107789756, LOC107785211, LOC107825641, LOC107761054, LOC107790357,
LOC107812686, LOC107767056, LOC107811657, LOC107775935, LOC107820957, LOC107818253, LOC107799983, TRNAY-GUA, LOC107784884, LOC107810665, LOC107814477, LOC107826698, LOC107827760, LOC107799243, LOC107779714, LOC107805603, LOC107809119, LOC107797373, LOC107828511, LOC107759504, LOC107759307, LOC107803534, LOC107803612, LOC107825044, LOC107791467,
LOC107793462, LOC107759726, LOC107810055, LOC107778942, LOC107804993, LOC107761233, LOC107820120, LOC107819615, LOC107777589, LOC107774395, LOC107809614, LOC107832504, LOC107772292, LOC107812091, LOC107827986, LOC107791825, LOC107787915, LOC107814803, LOC107818296, LOC107826633, LOC107793304, LOC107813047, LOC107758948, LOC107819659, LOC107796030,
LOC107813194, LOC107766321, LOC107819765, LOC107765255, LOC107822472, LOC107796589, TRNAL-AAG, LOC107776733, LOC107791774, LOC107803538, LOC107809898, LOC107832105, LOC107763460, LOC107779784, LOC107783412, LOC107832729, LOC107766032, LOC107810347, LOC107776902, LOC107800078, LOC107794611, LOC107825688, LOC107809404, LOC107817985, LOC107803109,
LOC107829736, LOC107773525, LOC107778607, LOC107828210, LOC107774075, LOC107773449, LOC107767847, LOC107818028, LOC107782637, LOC107820330, LOC107761534, LOC107803269, LOC107794683, LOC107767998, LOC107821500, LOC107824484, LOC107777646, LOC107763559, LOC107806166, LOC107795578, LOC107782013, LOC107793785, LOC107828438, LOC107828147, LOC107796041,
LOC107808855, LOC107780905, LOC107792299, LOC107800654, LOC107768157, LOC107825894, LOC107796261, LOC107775989, LOC107825520, LOC107805665, LOC107826768, LOC107804041, LOC107796115, LOC107795147, LOC107812022, LOC107770542, LOC107775625, LOC107798974, LOC107776493, LOC107815492, LOC107770028, LOC107775537, LOC107825065, LOC107816679, LOC107793350,
LOC107785399, LOC107830414, LOC107825236, LOC107815945, LOC107827323, LOC107783184, LOC107812445, LOC107760887, LOC107793296, LOC107780548, LOC107816910, LOC107805997, LOC107807609, LOC107773668, LOC107812195, LOC107825448, LOC107809283, LOC107800827, LOC107804087, LOC107803100, LOC107765962, LOC107807399, LOC107811884, TRNAS-UGA, LOC107816480,
LOC107830171, LOC107788536, LOC107790170, LOC107772439, LOC107764860, LOC107776399, LOC107810432, LOC107764130, LOC107775030, LOC107786564, LOC107775932, LOC107803391, LOC107818947, LOC107761138, LOC107826074, LOC107778173, LOC107764462, LOC107818922, LOC107781998, LOC107825712, LOC107791507, LOC107769072, LOC107825862, LOC107819973, LOC107771213,
LOC107808931, LOC107828592, LOC107783628, LOC107768647, LOC107796559, LOC107793194, LOC107828546, LOC107827703, LOC107779765, LOC107783558, LOC107827097, LOC107803816, LOC107771818, LOC107785349, LOC107767350, LOC107819606, LOC107783525, LOC107815770, LOC107791925, LOC107790365, LOC107784315, LOC107824772, LOC107792161, LOC107806775, LOC107829401,
LOC107769435, LOC107822785, LOC107818438, LOC107767513, LOC107786682, LOC107801023, LOC107826350, LOC107758906, LOC107781017, LOC107787799, LOC107770370, LOC107785352, LOC107819159, LOC107794658, LOC107805298, LOC107773957, LOC107822797, LOC107820119, LOC107815124, TRNAT-UGU, LOC107806624, LOC107828284, LOC107802043, LOC107817186, LOC107824607,
LOC107807380, LOC107829175, LOC107820895, LOC107787080, LOC107827014, LOC107816301, LOC107785345, LOC107781833, LOC107813184, LOC107804126, LOC107760725, LOC107788391, LOC107826998, LOC107786697, LOC107813865, LOC107764692, LOC107824726, LOC107766712, LOC107775929, LOC107812394, LOC107796415, LOC107830221, LOC107759024, LOC107832151, LOC107766173,
LOC107832540, LOC107775351, LOC107775511, LOC107770525, LOC107832047, LOC107824938, LOC107812814, LOC107817245, LOC107823809, LOC107777768, LOC107788236, LOC107828482, LOC107817372, LOC107804121, LOC107829967, LOC107816402, LOC107763337, LOC107763333, LOC107829614, LOC107825122, LOC107769946, LOC107830631, LOC107830795, LOC107824222, LOC107815785,
LOC107790190, LOC107806172, LOC107814246, LOC107759644, LOC107832158, LOC107814158, LOC107773667, LOC107762634, LOC107776472, LOC107799593, LOC107785009, LOC107759986, LOC107807513, LOC107765830, LOC107767412, LOC107826931, LOC107797557, LOC107761075, LOC107823263, LOC107803749, LOC107763356, LOC107832115, LOC107799126, TRNAD-GUC, LOC107776388,
LOC107816325, atpI, LOC107806055, LOC107785991, LOC107827677, LOC107814300, LOC107821257, LOC107797826, LOC107766336, LOC107768043, LOC107796270, LOC107773838, LOC107821433, LOC107768572, LOC107822944, LOC107770911, LOC107769275, LOC107790552, LOC107783849, LOC107776480, LOC107797311, LOC107805938, LOC107777809, LOC107826964, LOC107772530,
LOC107814847, LOC107780894, LOC107785307, LOC107761824, LOC107773113, LOC107779110, LOC107785204, LOC107814937, LOC107788183, LOC107822191, LOC107793348, LOC107795779, LOC107823687, LOC107769651, LOC107805661, LOC107804534, LOC107811444, LOC107831428, LOC107775261, LOC107801705, LOC107774552, LOC107784786, LOC107802595, LOC107770828
